A KEGG organism pathway
Organism: Bufo bufo (common toad) (Eukaryotes > Animals > Amphibians > Anura)
Derived from the reference map by orthology, which does not show that the pathway is active here.

[Interactions and regulation (reference wiring, genes placed by orthology)]
- The complex of EEA1 + RAB5A group (RAB5A, RAB5B, RAB5C, 121008186 [RAB5B]) binds PIK3C3.
- The complex of DYNC1H1 group (DYNC1H1, DYNC2H1, DYNC1I2, DYNC1LI2, DYNC1LI1, 121000660 [DYNC1I]) + RAB7A/RAB7B/120977673 [RAB7A] + RILP binds the complex of TUBA8 group (TUBA8, 120977943 [TUBA], 120984531 [TUBA], 120984547 [TUBA], 120991680 [TUBA], 120995176 [TUBA], 120995963 [TUBA], 120995966 [TUBA], 120995967 [TUBA], 121008856 [TUBA], 121008860 [TUBA], 121008861 [TUBA], 121008862 [TUBA], 121008868 [TUBA]) + TUBB group (TUBB, TUBB4B, TUBB3, TUBB4A, TUBB6, TUBB1, 121001075 [TUBB]).
- TUBA8 group binds TUBB group.

[Genes]
- PIK3C3 (120992284): phosphatidylinositol 3-kinase catalytic subunit type 3 [K00914; EC 2.7.1.137]
- PIKFYVE (121008921): 1-phosphatidylinositol 3-phosphate 5-kinase isoform X1 [K00921; EC 2.7.1.150]
- PIK3CD (120996957): LOW QUALITY PROTEIN: phosphatidylinositol 4,5-bisphosphate 3-kinase catalytic subunit delta isoform [K00922; EC 2.7.1.153]
- PIK3CB (120997646): phosphatidylinositol 4,5-bisphosphate 3-kinase catalytic subunit beta isoform isoform X1 [K00922; EC 2.7.1.153]
- PIK3CA (120997902): phosphatidylinositol 4,5-bisphosphate 3-kinase catalytic subunit alpha isoform [K00922; EC 2.7.1.153]
- 120994794: alkaline phosphatase-like [K01077; EC 3.1.3.1]
- 120994801: alkaline phosphatase-like [K01077; EC 3.1.3.1]
- 120996905: intestinal-type alkaline phosphatase 1-like [K01077; EC 3.1.3.1]
- 120999141: intestinal-type alkaline phosphatase-like [K01077; EC 3.1.3.1]
- 120999142: intestinal-type alkaline phosphatase-like [K01077; EC 3.1.3.1]
- 120989412: mast cell protease 1A-like [K01319; EC 3.4.21.20]
- AZU1 (120991606): azurocidin isoform X1 [K01350; EC 3.4.21.76]
- CTSB (120997204): cathepsin B [K01363; EC 3.4.22.1]
- 120985711: zingipain-2-like [K01365; EC 3.4.22.15]
- 120985714: zingipain-2-like [K01365; EC 3.4.22.15]
- 120985715: zingipain-2-like isoform X1 [K01365; EC 3.4.22.15]
- CTSL (120989104): procathepsin L [K01365; EC 3.4.22.15]
- 120982070: cathepsin S-like [K01368; EC 3.4.22.27]
- 120982478: cathepsin S-like [K01368; EC 3.4.22.27]
- 120981857: cathepsin K-like [K01371; EC 3.4.22.38]
- 120982069: cathepsin K-like isoform X1 [K01371; EC 3.4.22.38]
- 120981127: cathepsin D-like [K01379; EC 3.4.23.5]
- 120981181: cathepsin D-like [K01379; EC 3.4.23.5]
- MMP9 (121004276): matrix metalloproteinase-9 [K01403; EC 3.4.24.35]
- DNM1 (120977051): dynamin-1 isoform X1 [K01528; EC 3.6.5.5]
- DNM3 (120979065): LOW QUALITY PROTEIN: dynamin-3 [K01528; EC 3.6.5.5]
- ATP6V1H (121001832): V-type proton ATPase subunit H isoform X1 [K02144]
- 120982091: V-type proton ATPase catalytic subunit A-like [K02145; EC 7.1.2.2]
- ATP6V1A (120994374): V-type proton ATPase catalytic subunit A [K02145; EC 7.1.2.2]
- ATP6V0D1 (120980162): V-type H+-transporting ATPase subunit d [K02146]
- ATP6V0D2 (121001170): V-type H+-transporting ATPase subunit d [K02146]
- ATP6V1B2 (120986332): V-type proton ATPase subunit B, brain isoform [K02147]
- ATP6V1B1 (120990507): V-type proton ATPase subunit B, kidney isoform [K02147]
- ATP6V1C2 (120999952): V-type proton ATPase subunit C 2 [K02148]
- ATP6V1C1 (121001263): V-type proton ATPase subunit C 1 [K02148]
- ATP6V1D (120981701): V-type proton ATPase subunit D [K02149]
- ATP6V1E1 (121004558): V-type proton ATPase subunit E 1 [K02150]
- ATP6V1F (120985284): V-type proton ATPase subunit F [K02151]
- ATP6V1G2 (120977241): V-type proton ATPase subunit G 2 [K02152]
- ATP6V1G1 (120977308): V-type proton ATPase subunit G 1 [K02152]
- ATP6V1G3 (120978869): V-type proton ATPase subunit G 3 [K02152]
- ATP6V0E1 (120978091): V-type H+-transporting ATPase subunit e [K02153]
- 121005877: V-type H+-transporting ATPase subunit e [K02153]
- ATP6V0A2 (120988628): V-type proton ATPase 116 kDa subunit a2 isoform X1 [K02154]
- 121003834: V-type proton ATPase 116 kDa subunit a3-like isoform X1 [K02154]
- ATP6V0A4 (121004920): V-type proton ATPase 116 kDa subunit a [K02154]
- ATP6V0A1 (121005314): V-type proton ATPase 116 kDa subunit a1 isoform X1 [K02154]
- ATP6V0C (121007397): V-type H+-transporting ATPase 16kDa proteolipid subunit [K02155]
- PIK3R3 (120978688): phosphatidylinositol 3-kinase regulatory subunit gamma [K02649]
- PIK3R2 (120989607): phosphatidylinositol 3-kinase regulatory subunit beta [K02649]
- PIK3R1 (120992399): phosphatidylinositol 3-kinase regulatory subunit alpha isoform X1 [K02649]
- ATP6V0B (120978782): V-type H+-transporting ATPase 21kDa proteolipid subunit [K03661]
- ATP6AP1 (120977204): V-type H+-transporting ATPase S1 subunit [K03662]
- 120981927: V-type H+-transporting ATPase S1 subunit [K03662]
- 120986494: venom factor-like [K03990]
- 120986495: venom factor-like [K03990]
- 120986497: A.superbus venom factor 1-like isoform X1 [K03990]
- 120986498: complement C3-like [K03990]
- 120986500: venom factor-like [K03990]
- 120986502: complement C3-like [K03990]
- 120988554: A.superbus venom factor 1-like [K03990]
- 120988562: venom factor-like [K03990]
- 120988569: venom factor-like [K03990]
- 121004972: mannose-binding lectin [K03991]
- RAC1 (121007358): ras-related C3 botulinum toxin substrate 1 isoform X1 [K04392]
- DCTN1 (120990535): dynactin 1 [K04648]
- THBS3 (120981816): thrombospondin-3 [K04659]
- COMP (120991617): cartilage oligomeric matrix protein [K04659]
- THBS4 (120992406): thrombospondin-4 [K04659]
- THBS2 (120998615): thrombospondin-2 [K04659]
- CFTR (120981745): cystic fibrosis transmembrane conductance regulator isoform X1 [K05031; EC 5.6.1.6]
- 120990276: toll-like receptor 1 [K05398]
- TAP1 (120977441): antigen peptide transporter 1 [K05653; EC 7.4.2.14]
- TAP2 (120977443): antigen peptide transporter 2 [K05654; EC 7.4.2.14]
- ACTG1 (121003202): actin, cytoplasmic 2 [K05692]
- 121008493: actin, cytoplasmic 1 [K05692]
- ITGB1 (121002751): integrin beta-1 isoform X1 [K05719]
- SYK (120989075): tyrosine-protein kinase SYK isoform X1 [K05855; EC 2.7.10.2]
- CD36 (120985866): platelet glycoprotein 4 [K06259]
- 121007436: integrin alpha-M-like isoform X1 [K06461]
- 121007622: integrin alpha-M-like [K06461]
- ITGB2 (121007620): integrin beta-2 [K06464]
- ITGA2 (120992342): integrin alpha-2 [K06481]
- ITGA5 (120996129): integrin alpha-5 [K06484]
- 120977161: LOW QUALITY PROTEIN: integrin alpha-V-like [K06487]
- ITGB3 (121003743): LOW QUALITY PROTEIN: integrin beta-3 [K06493]
- CD63 (120995975): CD63 antigen [K06497]
- 121008255: CD151 antigen-like [K06497]
- LAMP2 (120978022): lysosome-associated membrane glycoprotein 2 isoform X1 [K06528]
- LAMP1 (120995769): lysosome-associated membrane glycoprotein 1 [K06528]
- MSR1 (120990184): macrophage scavenger receptor types I and II [K06558]
- 121002868: macrophage mannose receptor 1-like [K06560]
- 121002869: macrophage mannose receptor 1-like [K06560]
- MRC2 (121004656): C-type mannose receptor 2 isoform X1 [K06560]
- PLA2R1 (121007930): secretory phospholipase A2 receptor isoform X1 [K06560]
- 120986364: CD209 antigen-like protein C [K06563]
- 120986365: hepatic lectin-like isoform X1 [K06563]
- ITGB5 (121007755): integrin beta-5 [K06588]
- 120977446: H-2 class I histocompatibility antigen, Q9 alpha chain-like isoform X1 [K06751]
- 120977449: H-2 class I histocompatibility antigen, Q9 alpha chain-like [K06751]
- 120977458: H-2 class I histocompatibility antigen, Q9 alpha chain-like isoform X1 [K06751]
- 120977687: class I histocompatibility antigen, F10 alpha chain-like isoform X1 [K06751]
- 120977688: class I histocompatibility antigen, F10 alpha chain-like [K06751]
- 120984268: class I histocompatibility antigen, F10 alpha chain-like [K06751]
- 120983797: HLA class II histocompatibility antigen, DR alpha chain-like [K06752]
- 120984122: SLA class II histocompatibility antigen, DQ haplotype D beta chain-like [K06752]
- 120984150: SLA class II histocompatibility antigen, DQ haplotype D beta chain-like [K06752]
- 121009462: HLA class II histocompatibility antigen, DM beta chain isoform X1 [K06752]
- 121009464: class II histocompatibility antigen, M alpha chain isoform X1 [K06752]
- 121009466: H-2 class II histocompatibility antigen, E-S beta chain-like isoform X1 [K06752]
- 121009468: mamu class II histocompatibility antigen, DR alpha chain-like [K06752]
- SEC61G (121002030): protein transport protein Sec61 subunit gamma [K07342]
- 120977943: tubulin alpha chain, testis-specific [K07374]
- 120984531: tubulin alpha-3 chain [K07374]
- 120984547: tubulin alpha-8 chain-like [K07374]
- 120991680: tubulin alpha chain, testis-specific-like isoform X1 [K07374]
- 120995176: tubulin alpha-8 chain [K07374]
- 120995963: tubulin alpha chain isoform X1 [K07374]
- 120995966: tubulin alpha-1A chain [K07374]
- 120995967: tubulin alpha chain [K07374]
- TUBA8 (121004701): tubulin alpha-8 chain [K07374]
- 121008856: tubulin alpha chain [K07374]
- 121008860: tubulin alpha-1A chain-like [K07374]
- 121008861: tubulin alpha-1A chain-like [K07374]
- 121008862: tubulin alpha-1A chain-like [K07374]
- 121008868: tubulin alpha-1A chain-like [K07374]
- TUBB (120977813): tubulin beta chain [K07375]
- TUBB4B (120978013): tubulin beta-4B chain [K07375]
- TUBB3 (120980803): tubulin beta-3 chain isoform X1 [K07375]
- TUBB4A (120986493): tubulin beta-4A chain [K07375]
- 121001075: tubulin beta-2 chain [K07375]
- TUBB6 (121001337): tubulin beta-6 chain [K07375]
- TUBB1 (121003203): tubulin beta-1 chain [K07375]
- RAC2 (120978595): Ras-related C3 botulinum toxin substrate 2 [K07860]
- RAB27A (120985785): Ras-related protein Rab-27A [K07885]
- RAB27B (120992216): ras-related protein Rab-27B [K07886]
- RAB5A (121001784): ras-related protein Rab-5A [K07887]
- RAB5B (120996001): ras-related protein Rab-5B [K07888]
- 121008186: ras-related protein Rab-5B-like [K07888]
- RAB5C (121003426): ras-related protein Rab-5C [K07889]
- 120977673: Ras-related protein Rab-7A [K07897; EC 3.6.5.2]
- RAB7A (120978644): ras-related protein Rab-7a [K07897; EC 3.6.5.2]
- RAB7B (120995012): Ras-related protein Rab-7B [K07898]
- 120980159: cytochrome b-245, alpha polypeptide [K08009]
- NCF2 (120979405): neutrophil cytosolic factor 2 [K08010]
- NCF1 (120995558): neutrophil cytosolic factor 1 [K08011]
- NCF4 (120978875): neutrophil cytosolic factor 4 [K08012]
- CANX (121008397): calnexin isoform X1 [K08054]
- 120979853: calreticulin-like [K08057]
- CALR (120986427): calreticulin [K08057]
- PIK3R4 (121001045): phosphoinositide 3-kinase regulatory subunit 4 [K08333; EC 2.7.11.1]
- BECN1 (121004297): beclin-1 [K08334]
- ATG12 (120995347): ubiquitin-like protein ATG12 [K08336]
- ATG7 (120978643): ubiquitin-like modifier-activating enzyme ATG7 [K08337]
- ATG5 (120998232): autophagy protein 5 [K08339]
- GABARAPL2 (120980523): gamma-aminobutyric acid receptor-associated protein-like 2 [K08341]
- GABARAP (120986718): gamma-aminobutyric acid receptor-associated protein [K08341]
- 121005889: gamma-aminobutyric acid receptor-associated protein-like 1 [K08341]
- ATG4A (120977106): cysteine protease ATG4A isoform X1 [K08342; EC 3.4.22.-]
- ATG4C (120979030): cysteine protease ATG4C [K08342; EC 3.4.22.-]
- ATG4D (120986397): cysteine protease ATG4D [K08342; EC 3.4.22.-]
- ATG4B (120997704): cysteine protease ATG4B isoform X1 [K08342; EC 3.4.22.-]
- ATG3 (120994929): ubiquitin-like-conjugating enzyme ATG3 [K08343]
- STX7 (120981618): syntaxin-7 [K08488]
- STX18 (120990355): syntaxin 18 [K08492]
- SNAP23 (120981689): synaptosomal-associated protein 23 [K08508]
- VAMP7 (120977262): vesicle-associated membrane protein 7 [K08515]
- SEC22B (120979051): vesicle transport protein SEC22 [K08517]
- SEC61B (121001510): protein transport protein Sec61 subunit beta [K09481]
- COLEC12 (121000955): collectin sub-family member 12 [K10062]
- 121004674: pulmonary surfactant-associated protein D [K10068]
- M6PR (121005885): cation-dependent mannose-6-phosphate receptor [K10089]
- 120982344: toll-like receptor 2 [K10159]
- TLR2 (120990049): toll-like receptor 2 [K10159]
- 121008994: toll-like receptor 2 [K10159]
- TLR4 (120977785): toll-like receptor 4 [K10160]
- 120990274: toll-like receptor 1 [K10169]
- DYNC1H1 (120981839): cytoplasmic dynein 1 heavy chain 1 isoform X1 [K10413]
- DYNC2H1 (120996392): dynein cytoplasmic 2 heavy chain [K10414]
- 121000660: dynein cytoplasmic 1 intermediate chain [K10415]
- DYNC1I2 (121008935): dynein cytoplasmic 1 intermediate chain [K10415]
- DYNC1LI2 (120980279): dynein cytoplasmic 1 light intermediate chain [K10416]
- DYNC1LI1 (121002089): dynein cytoplasmic 1 light intermediate chain [K10416]
- DYNC2LI1 (120997485): dynein cytoplasmic 2 light intermediate chain [K10417]
- DYNLL1 (120988791): dynein light chain LC8-type [K10418]
- DYNLL2 (120995186): dynein light chain LC8-type [K10418]
- DYNLRB2 (120980408): dynein light chain roadblock-type [K10419]
- DYNLRB1 (121005855): dynein light chain roadblock-type [K10419]
- DYNLT3 (120994895): dynein light chain Tctex-type 1/3 [K10420]
- DYNLT1 (120998547): dynein light chain Tctex-type 1/3 [K10420]
- DCTN2 (120996065): dynactin 2 [K10424]
- DCTN3 (120992096): dynactin 3 [K10425]
- DCTN4 (121008113): dynactin 4 [K10426]
- DCTN5 (121007384): dynactin 5 [K10427]
- DCTN6 (120989750): dynactin 6 [K10428]
- MAP1LC3B (120980488): microtubule-associated proteins 1A/1B light chain 3B [K10435]
- 120981219: microtubule-associated proteins 1A/1B light chain 3C-like [K10435]
- MAP1LC3C (120999267): microtubule-associated proteins 1A/1B light chain 3C [K10435]
- MAP1LC3A (121005421): microtubule-associated proteins 1A/1B light chain 3A [K10435]
- 120993645: eosinophil peroxidase-like [K10789; EC 1.11.2.2]
- 120993647: myeloperoxidase-like [K10789; EC 1.11.2.2]
- 120993648: eosinophil peroxidase-like [K10789; EC 1.11.2.2]
- 120994701: myeloperoxidase-like [K10789; EC 1.11.2.2]
- 120994817: eosinophil peroxidase-like [K10789; EC 1.11.2.2]
- SEC61A1 (120979686): protein transport protein Sec61 subunit alpha [K10956]
- 120985917: aminopeptidase N-like [K11140; EC 3.4.11.2]
- 120985918: aminopeptidase N-like [K11140; EC 3.4.11.2]
- 120985919: aminopeptidase N-like [K11140; EC 3.4.11.2]
- HGS (121005895): hepatocyte growth factor-regulated tyrosine kinase substrate [K12182]
- EEA1 (120979824): early endosome antigen 1 [K12478]
- 120982450: low affinity immunoglobulin gamma Fc region receptor II-c-like [K12560]
- NOS1 (120991402): nitric oxide synthase, brain isoform X1 [K13240; EC 1.14.13.39]
- STX4 (121008878): syntaxin-4 [K13502]
- VAMP2 (120986546): vesicle-associated membrane protein 2 [K13504]
- VAMP3 (120999030): vesicle-associated membrane protein 3 [K13505]
- STX12 (120995255): syntaxin-12 [K13813]
- CORO1A (121007533): coronin-1A [K13882]
- RILP (120994756): Rab-interacting lysosomal protein [K13883]
- 121008843: macrophage receptor with collagenous structure [K13884]
- SCARB1 (120988636): scavenger receptor class B member 1 isoform X1 [K13885]
- 120977545: lysozyme C-1-like [K13915; EC 3.2.1.17]
- 120980527: lysozyme C-like isoform X1 [K13915; EC 3.2.1.17]
- 120980542: lysozyme C-like [K13915; EC 3.2.1.17]
- 120986356: lysozyme C-1-like [K13915; EC 3.2.1.17]
- 120989804: albumin-like [K16141]
- ACTR1A (121005242): alpha-centractin [K16575]
- ACTR10 (120981671): actin-related protein 10 [K16576]
- THBS1 (120981693): thrombospondin-1 [K16857]
- ATG16L1 (120997677): autophagy-related protein 16-1 isoform X1 [K17890]
- RUBCN (120998005): run domain Beclin-1 interacting and cysteine-rich containing protein [K19330]
- 120988937: Rab5 GDP/GTP exchange factor [K20131]
- RABGEF1 (120994702): Rab5 GDP/GTP exchange factor [K20131]
- OSBPL1A (121001333): oxysterol-binding protein-related protein 1/2 [K20174]
- OSBPL2 (121005892): oxysterol-binding protein-related protein 1/2 [K20174]
- VPS11 (120995953): vacuolar protein sorting-associated protein 11 [K20179]
- VPS16 (121007604): vacuolar protein sorting-associated protein 16 [K20180]
- VPS18 (120981800): vacuolar protein sorting-associated protein 18 [K20181]
- VPS33A (120988594): vacuolar protein sorting-associated protein 33A [K20182]
- VPS39 (120982128): Vam6/Vps39-like protein vacuolar protein sorting-associated protein 39 [K20183]
- VPS41 (121001203): vacuolar protein sorting-associated protein 41 [K20184]
- MON1B (121009523): vacuolar fusion protein MON1 [K20195]
- ATG16L2 (120996569): protein Atg16l2 [K20868]
- UVRAG (120994038): UV radiation resistance-associated gene protein [K21249]
- 120996507: UV radiation resistance-associated gene protein [K21249]
- CYBB (120995702): NADPH oxidase 2 [K21421; EC 1.-.-.-]
- DNM2 (120986408): dynamin-2 isoform X1 [K23484; EC 3.6.5.5]
- 121004626: bactericidal permeability-increasing protein [K25374]
- CCZ1 (121008284): vacuolar fusion protein CCZ1, animal type [K27045]
- GAPVD1 (121009505): GTPase-activating protein and VPS9 domain-containing protein 1 [K27566]

This pathway is Phagosome - Bufo bufo (common toad).
KEGG pathway bbuf04145
Class: Cellular Processes > Transport and catabolism
